D-ribose degradation in Bacteroides thetaiotaomicron VPI-5482

Class: Carbohydrate metabolism. Proteins placed by automatic annotation (unreviewed entries).

Sub-pathway: D-ribose 5-phosphate from beta-D-ribopyranose
Step 2 of 2: ribokinase (EC 2.7.1.15). Genes: rbsK (BT_2804, Q8A400), rbsK (BT_2803, Q8A401)
  D-ribose + ATP = D-ribose 5-phosphate + ADP + H(+) [RHEA:13697]
